A KEGG organism pathway
Organism: Pyrenophora teres (Eukaryotes > Fungi > Ascomycetes > Dothideomycetes)
Genes are placed on KEGG's reference pathway by orthology. The organism may not use every step.

Reaction sequence 1 (genes listed for only part of it):
Step 1: Geranylgeranyl diphosphate => Prephytoene diphosphate. 2 Geranylgeranyl diphosphate <=> Diphosphate + Prephytoene diphosphate (R02065, EC 2.5.1.32). Catalysed by 15-cis-phytoene synthase / lycopene beta-cyclase: PTT_09938.
Step 2: Prephytoene diphosphate => 15-cis-Phytoene. Prephytoene diphosphate <=> Diphosphate + 15-cis-Phytoene (R04218, EC 2.5.1.32). Catalysed by 15-cis-phytoene synthase / lycopene beta-cyclase: PTT_09938.
Step 3: 15-cis-Phytoene => 15,9'-dicis-Phytofluene. Reaction R09653. No gene is listed for this step.
Step 4: 15,9'-dicis-Phytofluene => 9,15,9'-tricis-zeta-Carotene. Reaction R09654. No gene is listed for this step.
Step 5: 9,15,9'-tricis-zeta-Carotene => 9,9'-dicis-zeta-Carotene. Reaction R09655. No gene is listed for this step.
Step 6: 9,9'-dicis-zeta-Carotene => 7,9,9'-tricis-Neurosporene. Reaction R09656. No gene is listed for this step.
Step 7: 7,9,9'-tricis-Neurosporene => 7,9,7',9'-tetracis-Lycopene. Reaction R09658. No gene is listed for this step.
Step 8: 7,9,7',9'-tetracis-Lycopene => Lycopene. Reaction R07512. No gene is listed for this step.
Step 9: From the product of step 2: 15-cis-Phytoene => all-trans-Phytofluene. 15-cis-Phytoene + Acceptor <=> all-trans-Phytofluene + Reduced acceptor (R09692, EC 1.3.99.30). Catalysed by phytoene desaturase (3,4-didehydrolycopene-forming): PTT_09941.
Step 10: all-trans-Phytofluene => all-trans-zeta-Carotene. all-trans-Phytofluene + Acceptor <=> all-trans-zeta-Carotene + Reduced acceptor (R04787, EC 1.3.99.30). Catalysed by phytoene desaturase (3,4-didehydrolycopene-forming): PTT_09941.
Step 11: all-trans-zeta-Carotene => all-trans-Neurosporene. all-trans-zeta-Carotene + Reduced acceptor + Oxygen <=> all-trans-Neurosporene + 2 H2O + Acceptor (R04798, EC 1.3.99.30). Catalysed by phytoene desaturase (3,4-didehydrolycopene-forming): PTT_09941.
Step 12: all-trans-Neurosporene => Lycopene. all-trans-Neurosporene + Reduced acceptor + Oxygen <=> Lycopene + Acceptor + 2 H2O (R04800, EC 1.3.99.30). Catalysed by phytoene desaturase (3,4-didehydrolycopene-forming): PTT_09941.

Reaction sequence 2:
Step 1: Lycopene => 3,4-Dehydrolycopene. Lycopene + Reduced acceptor + Oxygen <=> 3,4-Dehydrolycopene + Acceptor + H2O (R07518, EC 1.3.99.30). Catalysed by phytoene desaturase (3,4-didehydrolycopene-forming): PTT_09941.
Step 2: 3,4-Dehydrolycopene <=> Torulene (R10508, EC 5.5.1.19). Catalysed by 15-cis-phytoene synthase / lycopene beta-cyclase: PTT_09938.
Step 3: Torulene => 4'-Apo-beta,psi-caroten-4'-al. Torulene + Oxygen <=> 4'-Apo-beta,psi-caroten-4'-al + 3-Methyl-2-butenal (R09782, EC 1.13.11.59). Catalysed by torulene dioxygenase: PTT_16702.
Step 4: 4'-Apo-beta,psi-caroten-4'-al => Neurosporaxanthin. 4'-Apo-beta,psi-caroten-4'-al + NAD+ + H2O <=> Neurosporaxanthin + NADH + H+ (R09783, EC 1.2.1.82). Catalysed by beta-apo-4'-carotenal oxygenase: PTT_13172.

Further reactions:
  Lycopene <=> gamma-Carotene (R05341, EC 5.5.1.19). Catalysed by 15-cis-phytoene synthase / lycopene beta-cyclase: PTT_09938.
  gamma-Carotene <=> beta-Carotene (R03824, EC 5.5.1.19). Catalysed by 15-cis-phytoene synthase / lycopene beta-cyclase: PTT_09938.
  Prephytoene diphosphate => 15-cis-Phytoene. Prephytoene diphosphate <=> all-trans-Phytoene + Diphosphate (R07270, EC 2.5.1.32). Catalysed by 15-cis-phytoene synthase / lycopene beta-cyclase: PTT_09938.

Name of this pathway: Carotenoid biosynthesis - Pyrenophora teres
KEGG pathway pte00906
Class: Metabolism > Metabolism of terpenoids and polyketides

Modules complete in this genome:
  Lycopene biosynthesis, geranylgeranyl-PP => lycopene (M00097)
  Neurosporaxanthin biosynthesis, fungi, lycopene => neurosporaxanthin (M01042)
